Terpenoid backbone biosynthesis in unclassified Prevotella (metagenomic species pangenome msp_0948)
Subsystem of Gut microbiome atlas model msp_0948, a genome-scale metabolic model of unclassified Prevotella (metagenomic species pangenome msp_0948). It holds 14 reactions.
The model file names no subsystems; reactions are grouped by the subsystem or pathway that their identifiers have in BiGG, VMH, KEGG or MetaCyc, so a group may be only a fragment of its pathway.

- 2 NAD + CoA + Mevalonic acid <=> 2 NADH + 2 H+ + HMG-CoA in the cytosol. (R)-Mevalonate:NAD+ oxidoreductase (CoA-acetylating) (EC 1.1.1.88), no gene assigned.
- ATP + 5-phosphomevalonate <=> ADP + 5-diphosphomevalonate in the cytosol. ATP:(R)-5-phosphomevalonate phosphotransferase (EC 2.7.4.2), no gene assigned.
- ATP + 5-diphosphomevalonate => ADP + Phosphate + CO2 + Isopentenyldiphosphate in the cytosol. ATP:(R)-5-diphosphomevalonate carboxy-lyase (dehydrating) (EC 4.1.1.33), no gene assigned.
- Isopentenyldiphosphate <=> DMAPP in the cytosol. Isopentenyl-diphosphate delta3-delta2-isomerase (EC 5.3.3.2), no gene assigned.
- Isopentenyldiphosphate + DMAPP => PPi + Geranyldiphosphate in the cytosol. Dimethylallyl-diphosphate:isopentenyl-diphosphate (EC 2.5.1.1, 2.5.1.10, 2.5.1.29), no gene assigned.
- Isopentenyldiphosphate + Geranyldiphosphate => PPi + Farnesyldiphosphate in the cytosol. Geranyl-diphosphate:isopentenyl-diphosphate geranyltrans-transferase (EC 2.5.1.1, 2.5.1.10, 2.5.1.29), no gene assigned.
- Isopentenyldiphosphate + Farnesyldiphosphate => PPi + Geranylgeranyl diphosphate in the cytosol. trans,trans-Farnesyl-diphosphate:isopentenyl-diphosphate (EC 2.5.1.29), no gene assigned.
- 3 Isopentenyldiphosphate + Farnesyldiphosphate => 3 PPi + all-trans-Hexaprenyl diphosphate in the cytosol. Hexaprenyl-pyrophosphate-synthase (EC 2.5.1.83), no gene assigned.
- ATP + 4--cytidine5-diphospho-2-C-methyl-D-erythritol <=> ADP + 2-phospho-4--cytidine5-diphospho-2-C-methyl-D-erythritol in the cytosol. ATP: 4-(Cytidine 5'-diphospho)-2-C-methyl-D-erythritol (EC 2.7.1.148), no gene assigned.
- CMP + 2-C-methyl-D-erythritol2-4-cyclodiphosphate => 2-phospho-4--cytidine5-diphospho-2-C-methyl-D-erythritol in the cytosol. 2-Phospho-4-(cytidine 5'-diphospho)-2-C-methyl-D-erythritol (EC 4.6.1.12), no gene assigned.
- NADP + 2-C-methyl-D-erythritol4-phosphate <=> NADPH + H+ + 1-deoxy-D-xylulose5-phosphate in the cytosol. 1-Deoxy-D-xylulose-5-phosphate isomeroreductase (EC 1.1.1.267), no gene assigned.
- 2-C-methyl-D-erythritol2-4-cyclodiphosphate + 2 Reducedferredoxin <=> H2O + 1-Hydroxy-2-methyl-2-butenyl 4-diphosphate + 2 Oxidizedferredoxin in the cytosol. (E)-4-hydroxy-3-methylbut-2-en-1-yl-diphosphate:oxidized ferredoxinoxidoreductase (hydrating) (EC 1.17.7.1), no gene assigned.
- NADPH + H+ + 1-Hydroxy-2-methyl-2-butenyl 4-diphosphate => H2O + NADP + Isopentenyldiphosphate in the cytosol. isopentenyl-diphosphate:NAD(P)+ oxidoreductase (EC 1.17.1.2), no gene assigned.
- NADH + H+ + 1-Hydroxy-2-methyl-2-butenyl 4-diphosphate => H2O + NAD + DMAPP in the cytosol. 1-hydroxy-2-methyl-2-(E)-butenyl 4-diphosphate reductase (dmpp) (EC 1.17.1.2), no gene assigned.